Pathway: Carbon fixation in photosynthetic organisms - Leptotrichia hongkongensis
KEGG pathway lhg00710
Organism: Leptotrichia hongkongensis (Prokaryotes > Bacteria > Fusobacteriota > Leptotrichia)
Derived from the reference map by orthology, which does not show that the pathway is active here.
Only part of this genome's gene assignments is listed here.
Class: Metabolism > Energy metabolism

Reductive pentose phosphate cycle (Calvin cycle) (module M00165, partly present):
1. CO2 + D-Ribulose 1,5-bisphosphate => 3-Phospho-D-glycerate. Reaction R00024.
2. 3-Phospho-D-glycerate => 3-Phospho-D-glyceroyl phosphate. ATP + 3-Phospho-D-glycerate <=> ADP + 3-Phospho-D-glyceroyl phosphate (R01512, EC 2.7.2.3). Catalysed by phosphoglycerate kinase: JMUB5056_2092.
3. 3-Phospho-D-glyceroyl phosphate => D-Glyceraldehyde 3-phosphate. D-Glyceraldehyde 3-phosphate + Orthophosphate + NAD+ <=> 3-Phospho-D-glyceroyl phosphate + NADH + H+ (R01061, EC 1.2.1.12). Catalysed by glyceraldehyde 3-phosphate dehydrogenase (phosphorylating): JMUB5056_0058.
4. D-Glyceraldehyde 3-phosphate <=> Glycerone phosphate (R01015, EC 5.3.1.1). Catalysed by triosephosphate isomerase (TIM): JMUB5056_1872.
5. D-Glyceraldehyde 3-phosphate + Glycerone phosphate => D-Fructose 1,6-bisphosphate. D-Fructose 1,6-bisphosphate <=> Glycerone phosphate + D-Glyceraldehyde 3-phosphate (R01068, EC 4.1.2.13). Catalysed by fructose-bisphosphate aldolase, class I: fda (JMUB5056_1777); fructose-bisphosphate aldolase, class II: JMUB5056_0227.
6. D-Fructose 1,6-bisphosphate => D-Fructose 6-phosphate. Reaction R00762.
7. D-Fructose 6-phosphate + D-Glyceraldehyde 3-phosphate <=> D-Erythrose 4-phosphate + D-Xylulose 5-phosphate (R01067, EC 2.2.1.1). Catalysed by transketolase: JMUB5056_1908, JMUB5056_1909, JMUB5056_1973, JMUB5056_1974.
8. D-Erythrose 4-phosphate + Glycerone phosphate => Sedoheptulose 1,7-bisphosphate. Sedoheptulose 1,7-bisphosphate <=> Glycerone phosphate + D-Erythrose 4-phosphate (R01829, EC 4.1.2.13). Catalysed by fructose-bisphosphate aldolase, class I: fda; fructose-bisphosphate aldolase, class II: JMUB5056_0227.
9. From the product of step 7: D-Erythrose 4-phosphate + D-Fructose 6-phosphate => Sedoheptulose 7-phosphate + D-Glyceraldehyde 3-phosphate. Reaction R08575.
10. From the product of step 8: Sedoheptulose 1,7-bisphosphate => Sedoheptulose 7-phosphate. Reaction R01845.
11. Sedoheptulose 7-phosphate + D-Glyceraldehyde 3-phosphate <=> D-Ribose 5-phosphate + D-Xylulose 5-phosphate (R01641, EC 2.2.1.1). Catalysed by transketolase: JMUB5056_1908, JMUB5056_1909, JMUB5056_1973, JMUB5056_1974.
12. D-Ribose 5-phosphate <=> D-Ribulose 5-phosphate (R01056, EC 5.3.1.6). Catalysed by ribose 5-phosphate isomerase B: JMUB5056_0969.
13. From the product of step 11: D-Xylulose 5-phosphate => D-Ribulose 5-phosphate. D-Ribulose 5-phosphate <=> D-Xylulose 5-phosphate (R01529, EC 5.1.3.1). Catalysed by ribulose-phosphate 3-epimerase: JMUB5056_0234.
14. D-Ribulose 5-phosphate => D-Ribulose 1,5-bisphosphate. Reaction R01523.

C4-dicarboxylic acid cycle, phosphoenolpyruvate carboxykinase type (module M00170, partly present):
1. Phosphoenolpyruvate => Oxaloacetate. Orthophosphate + Oxaloacetate <=> H2O + Phosphoenolpyruvate + CO2 (R00345, EC 4.1.1.31). Catalysed by phosphoenolpyruvate carboxylase: JMUB5056_0409.
2. Oxaloacetate <=> L-Aspartate. Reaction R00355.
3. L-Aspartate <=> Oxaloacetate. Reaction R00355.
4. Oxaloacetate => Phosphoenolpyruvate. ATP + Oxaloacetate <=> ADP + Phosphoenolpyruvate + CO2 (R00341, EC 4.1.1.49). Catalysed by phosphoenolpyruvate carboxykinase (ATP): JMUB5056_2130.
